One subsystem of Lactobacillus kefiri strain Olga (Tjmoutinho/Lactobacillus), a genome-scale metabolic model of Lentilactobacillus kefiri: 3 reactions and 3 genes.
The model file names no subsystems; reactions are grouped by the subsystem or pathway that their identifiers have in BiGG, VMH, KEGG or MetaCyc, so a group may be only a fragment of its pathway.

- ATP + Riboflavin <-> ADP + FMN + H+ in the cytosol. ATP:riboflavin 5'-phosphotransferase (EC 2.7.1.26), encoded by (33962_._4_._peg_._1954 or 33962_._4_._peg_._2597) and (33962_._4_._peg_._1954 or 33962_._4_._peg_._2597).
- ATP + FMN -> PPi + FAD in the cytosol. ATP:FMN adenylyltransferase (EC 2.7.7.2), encoded by (33962_._4_._peg_._1954 or 33962_._4_._peg_._2597) and (33962_._4_._peg_._1954 or 33962_._4_._peg_._2597).
- H2O + H+ + 2,5-Diamino-6-(5'-phosphoribosylamino)-4-pyrimidineone -> NH3 + 5-Amino-6--5-phosphoribosylaminouracil in the cytosol. 2,5-Diamino-6-hydroxy-4-(5-phosphoribosylamino)-pyrimidine 2-aminohydrolase (EC 3.5.4.26), encoded by 33962_._4_._peg_._1952.

Genes: 33962_._4_._peg_._1954, 33962_._4_._peg_._2597, 33962_._4_._peg_._1952

Subsystem: Riboflavin metabolism